A KEGG organism pathway
Organism: Nanohaloarchaea archaeon SG9 (Prokaryotes > Archaea > Methanobacteriota > unclassified Nanohaloarchaea)
Derived from the reference map by orthology, which does not show that the pathway is active here.

## Genes
AQV86_04570: hypothetical protein [K03124]
AQV86_05105: hypothetical protein [K03124]
AQV86_05025: transcription factor [K03120]
AQV86_02440: hypothetical protein [K10843; EC 5.6.2.4]
AQV86_02270: hypothetical protein [K10844; EC 5.6.2.3]

This pathway is Basal transcription factors - Nanohaloarchaea archaeon SG9.
KEGG pathway nac03022
Class: Genetic Information Processing > Transcription
